S-adenosyl-L-methionine biosynthesis in Thalassovita mediterranea

Class: Amino-acid biosynthesis. Proteins placed by automatic annotation (unreviewed entries).

Sub-pathway: S-adenosyl-L-methionine from L-methionine
Step 1 of 1: methionine adenosyltransferase (EC 2.5.1.6). Genes: metK (TM5383_01457, A0A0P1GP10)
  L-methionine + ATP + H2O = S-adenosyl-L-methionine + phosphate + diphosphate [RHEA:21080]
